Drug metabolism - other enzymes - Piscibacter tructae 9N8
KEGG pathway ptra00983
Organism: Piscibacter tructae 9N8
Genes are placed on KEGG's reference pathway by orthology. The organism may not use every step.
Only part of this genome's gene assignments is listed here.
Class: Metabolism > Xenobiotics biodegradation and metabolism

Reactions:
  6-Methylmercaptopurine => 6-Methylthiopurine 5'-monophosphate ribonucleotide. 6-Methylmercaptopurine + 5-Phospho-alpha-D-ribose 1-diphosphate <=> 6-Methylthiopurine 5'-monophosphate ribonucleotide + Diphosphate (R08238, EC 2.4.2.8). Catalysed by hypoxanthine phosphoribosyltransferase: hpt_1 (F9N8_03060), hpt_2 (F9N8_03070).
  Mercaptopurine (INN) => 6-Thioinosine-5'-monophosphate. 6-Mercaptopurine + 5-Phospho-alpha-D-ribose 1-diphosphate <=> 6-Thioinosine-5'-monophosphate + Diphosphate (R08237, EC 2.4.2.8). Catalysed by hypoxanthine phosphoribosyltransferase: hpt_1, hpt_2.
  6-Thioxanthine 5'-monophosphate => 6-Thioguanosine monophosphate. 6-Thioxanthine 5'-monophosphate + ATP + L-Glutamine + H2O <=> 6-Thioguanosine monophosphate + AMP + Diphosphate + L-Glutamate (R08244, EC 6.3.5.2). Catalysed by GMP synthase (glutamine-hydrolysing): guaA (F9N8_18880).
  Tioguanine (INN) => 6-Thioguanosine monophosphate. Thioguanine + 5-Phospho-alpha-D-ribose 1-diphosphate <=> 6-Thioguanosine monophosphate + Diphosphate (R08245, EC 2.4.2.8). Catalysed by hypoxanthine phosphoribosyltransferase: hpt_1, hpt_2.
